Target: Celf2
Organism: Mus musculus (translated from human by orthology)
Evidence: text mining, prediction, high-throughput screens or automatic expansion of pathway diagrams; not curated as such by hand
Identifier: Q9Z0H4
Protein name: CUGBP Elav-like family member 2

Text-mined or predicted regulation:
Transcription factors without a cited paper, each regulates transcription of Celf2: Bcl11a, E2f6, Ebf1, Ep300, Mef2a, Mef2c, Pax5, Rad21, Rxra, Tcf12, Zeb1 [ENCODE-distal]; Cebpa, Esr1, Ets1, Fos, Foxa1, Gata3, Hnf4a, Prdm14, Runx1, Sox2, Spi1, Stat1, Tp53, Vdr, Znf263 [PAZAR, DoRothEA confidence D]; Ctcf, Egr1 [ENCODE-distal, PAZAR, DoRothEA confidence D]; Gata2, Tal1 [HOCOMOCO, PAZAR, DoRothEA confidence C]; Kmt2a, Lyl1, Myb, Pcgf2 [ReMap, DoRothEA confidence D]; Mitf [ARACNe-GTEx, PAZAR, DoRothEA confidence D]